MapMan bin: Lipid metabolism > lipid degradation > fatty acid degradation > auxiliary degradation activities > dienoyl-CoA reductase
Species: Brassica napus
Database: MapMan bin assignment (PLAZA 5.0)
Identifier: 5.7.3.5.3
Parent bin: Lipid metabolism > lipid degradation > fatty acid degradation > auxiliary degradation activities

Genes assigned to this bin (4):
- A03p37810
- A05p36670
- C03p45870
- C05p55120
